L-arginine biosynthesis in Novosphingobium subterraneum

Class: Amino-acid biosynthesis. Proteins placed by automatic annotation (unreviewed entries).

Sub-pathway: N(2)-acetyl-L-ornithine from L-glutamate
Step 1 of 4: amino-acid N-acetyltransferase (EC 2.3.1.1); glutamate N-acetyltransferase (EC 2.3.1.35). Genes: argJ (NJ75_01144, A0A0B9AGN2)
  L-glutamate + acetyl-CoA = N-acetyl-L-glutamate + CoA + H(+) [RHEA:24292]
  N(2)-acetyl-L-ornithine + L-glutamate = N-acetyl-L-glutamate + L-ornithine [RHEA:15349]
Step 2 of 4: acetylglutamate kinase (EC 2.7.2.8). Genes: argB (NJ75_01475, A0A0B9AAL1)
  N-acetyl-L-glutamate + ATP = N-acetyl-L-glutamyl 5-phosphate + ADP [RHEA:14629]
Step 3 of 4: N-acetyl-gamma-glutamyl-phosphate reductase (EC 1.2.1.38). Genes: argC (NJ75_02094, A0A0B8ZTQ8)
  N-acetyl-L-glutamate 5-semialdehyde + phosphate + NADP(+) = N-acetyl-L-glutamyl 5-phosphate + NADPH + H(+) [RHEA:21588]
Step 4 of 4: acetylornithine transaminase (EC 2.6.1.11). Genes: argD (NJ75_01223, A0A0B8ZPA5)
  N(2)-acetyl-L-ornithine + 2-oxoglutarate = N-acetyl-L-glutamate 5-semialdehyde + L-glutamate [RHEA:18049]

Sub-pathway: carbamoyl phosphate from bicarbonate
Step 1 of 1: carbamoyl-phosphate synthase (glutamine-hydrolyzing) (EC 6.3.5.5). Genes: carA (NJ75_00548, A0A0B9AIK3)
  hydrogencarbonate + L-glutamine + 2 ATP + H2O = carbamoyl phosphate + L-glutamate + 2 ADP + phosphate + 2 H(+) [RHEA:18633]
  L-glutamine + H2O = L-glutamate + NH4(+) [RHEA:15889]
Step 1 of 1: carbamoyl-phosphate synthase (glutamine-hydrolyzing) (EC 6.3.5.5); carbamoyl-phosphate synthase (ammonia) (EC 6.3.4.16). Genes: carB (NJ75_00546, A0A0B9A1B5)
  hydrogencarbonate + L-glutamine + 2 ATP + H2O = carbamoyl phosphate + L-glutamate + 2 ADP + phosphate + 2 H(+) [RHEA:18633]
  hydrogencarbonate + NH4(+) + 2 ATP = carbamoyl phosphate + 2 ADP + phosphate + 2 H(+) [RHEA:18029]

Sub-pathway: L-arginine from L-ornithine and carbamoyl phosphate
Step 2 of 3: argininosuccinate synthase (EC 6.3.4.5). Genes: argG (NJ75_02635, A0A0B9A4V3)
  L-citrulline + L-aspartate + ATP = 2-(N(omega)-L-arginino)succinate + AMP + diphosphate + H(+) [RHEA:10932]
Step 3 of 3: argininosuccinate lyase (EC 4.3.2.1). Genes: argH (NJ75_03296, A0A0B8ZLV0)
  2-(N(omega)-L-arginino)succinate = fumarate + L-arginine [RHEA:24020]
